Clusters of the STRING functional association network
Organism: Trifolium pratense

Mixed, incl. Hydrogen peroxide mediated signaling pathway, and Legume lectin, alpha chain, conserved site: L195_g015740, L195_g016176, L195_g018944, L195_g007069, L195_g012075
Mostly uncharacterized, incl. Ribosomal protein L25, and L28p-like: L195_g041318, L195_g049606, L195_g059297, L195_g051336, L195_g052625, L195_g036331, L195_g037149, L195_g034884, L195_g031192, L195_g047599, L195_g014950, L195_g015801, L195_g016979, L195_g018315, L195_g018942, L195_g023173, L195_g002600, L195_g002673, L195_g003729, L195_g004938, L195_g011239, L195_g012483, L195_g014231
Mixed, incl. Response to chitin, and Nodulation: L195_g030392, L195_g032828, L195_g039825, L195_g020285, L195_g025838
Mixed, incl. Ribosomal protein L25, and L28p-like: L195_g041318, L195_g059297, L195_g051336, L195_g052625, L195_g036331, L195_g037149, L195_g034884, L195_g047599, L195_g016979, L195_g018315, L195_g018942, L195_g023173, L195_g003729, L195_g012483
Response to chitin, and Response to symbiotic bacterium: L195_g016746, L195_g022778, L195_g000873, L195_g003964, L195_g005297, L195_g009716, L195_g010810, L195_g012682
Mixed, incl. Ribosomal protein L9, and L21-like superfamily: L195_g051336, L195_g037149, L195_g016979, L195_g018315, L195_g023173, L195_g003729
Mixed, incl. Recognition of pollen, and Phosphorylation of RNA polymerase II C-terminal domain: L195_g052529, L195_g027351, L195_g039286, L195_g016846, L195_g017849, L195_g002175
Mixed, incl. WUSCHEL-related homeobox 8/9-like, and Cullin protein neddylation domain: L195_g033394, L195_g020937, L195_g000038, L195_g002156, L195_g004307
Mixed, incl. Chk1/Chk2(Cds1) mediated inactivation of Cyclin B:Cdk1 complex, and Phosphatidylethanolamine-binding protein: L195_g058654, L195_g051448, L195_g054460, L195_g031536, L195_g031620, L195_g031959, L195_g033241, L195_g036683, L195_g039899, actin, L195_g041401, L195_g042386, L195_g045748, L195_g046572, L195_g047640, L195_g018436, L195_g020508, L195_g020859, L195_g021453, L195_g022563, TFL1, L195_g024105, L195_g015291, L195_g025587, L195_g026185, L195_g026260, L195_g000178, L195_g000298, L195_g000352, L195_g001037, L195_g001707, L195_g002086, L195_g003002, L195_g003331, L195_g003717, L195_g005794, L195_g007036, FTc, L195_g007695, L195_g007813, L195_g009828, L195_g010400, L195_g011054, L195_g011565, L195_g012630, L195_g012743, L195_g014284
Mixed, incl. 14-3-3 domain, and Serine-threonine protein phosphatase, N-terminal: L195_g058654, L195_g031536, L195_g031959, L195_g033241, L195_g039899, actin, L195_g041401, L195_g045748, L195_g046572, L195_g047640, L195_g018436, L195_g020859, L195_g022563, L195_g024105, L195_g015291, L195_g026185, L195_g026260, L195_g001707, L195_g003002, L195_g003331, L195_g009828, L195_g010400, L195_g012630, L195_g014284
Mixed, incl. 14-3-3 domain, and Serine-threonine protein phosphatase, N-terminal: L195_g058654, L195_g031959, L195_g039899, L195_g041401, L195_g045748, L195_g047640, L195_g018436, L195_g024105, L195_g015291, L195_g026185, L195_g001707, L195_g003002, L195_g003331, L195_g009828, L195_g010400, L195_g014284
Mixed, incl. 14-3-3 domain, and Arsenate reductase activity: L195_g058654, L195_g039899, L195_g047640, L195_g024105, L195_g015291, L195_g026185, L195_g001707
Mixed, incl. 14-3-3 domain, and Actin/actin-like conserved site: L195_g031959, L195_g041401, L195_g045748, L195_g018436, L195_g003331, L195_g009828, L195_g010400
Actin, and Kinesin-like protein KIF15/KIN-12: L195_g031536, actin, L195_g046572, L195_g020859, L195_g022563
Chk1/Chk2(Cds1) mediated inactivation of Cyclin B:Cdk1 complex, and Phosphatidylethanolamine-binding protein: L195_g051448, L195_g031620, L195_g036683, L195_g020508, L195_g021453, TFL1, L195_g000178, L195_g000298, L195_g001037, L195_g002086, L195_g003717, L195_g005794, L195_g007036, FTc, L195_g007813, L195_g011054, L195_g011565, L195_g012743
Chk1/Chk2(Cds1) mediated inactivation of Cyclin B:Cdk1 complex, and Pyrrolo-quinoline quinone repeat: L195_g051448, L195_g020508, L195_g021453, TFL1, L195_g000178, L195_g002086, L195_g003717, L195_g005794, L195_g007036, L195_g011054, L195_g011565
Pyrrolo-quinoline quinone repeat, and 14-3-3 protein, conserved site: L195_g021453, L195_g000178, L195_g002086, L195_g005794, L195_g011054, L195_g011565
Chk1/Chk2(Cds1) mediated inactivation of Cyclin B:Cdk1 complex, and Phosphatidylethanolamine-binding, conserved site: L195_g051448, L195_g020508, TFL1, L195_g003717, L195_g007036
Phosphatidylethanolamine binding, and 14-3-3 protein, conserved site: L195_g000298, L195_g001037, FTc, L195_g007813, L195_g012743
Ribosomal protein L25, and L28p-like: L195_g052625, L195_g034884, L195_g047599, L195_g018942, L195_g012483
Serine/Threonine protein kinases, catalytic domain, and Serine-threonine/tyrosine-protein kinase, catalytic domain: L195_g028129, L195_g038223, L195_g017733, L195_g018379, L195_g011763
Mixed, incl. Positive regulation of transcription elongation from RNA polymerase II promoter, and Receptor-like protein kinase ANXUR1-like: L195_g027573, L195_g041985, L195_g044225, L195_g046991, L195_g001221, L195_g012436
Mixed, incl. Transcription factor RKD-like, and Ethylene-responsive protein kinase Le-CTR1: L195_g031655, L195_g002320, L195_g002529, L195_g009714, L195_g011572
Mixed, incl. Lysin motif, and Gnk2-homologous domain: L195_g032611, L195_g033078, L195_g036039, L195_g016050, L195_g012886
Mostly uncharacterized, incl. S-locus receptor kinase, C-terminal, and Tyrosine-protein kinase, active site: L195_g050524, L195_g052082, L195_g056433, L195_g057528, L195_g027151, L195_g027505, L195_g027791, L195_g028768, L195_g029016, L195_g030085, L195_g031558, L195_g031842, L195_g035112, L195_g036251, L195_g038225, L195_g039720, L195_g040692, L195_g041433, L195_g042084, L195_g042970, L195_g043574, L195_g047350, L195_g017771, L195_g017822, L195_g024019, L195_g024148, L195_g025338, L195_g006477, L195_g011876, L195_g012177, L195_g012201, L195_g012755, L195_g013234
Mostly uncharacterized, incl. Positive regulation of brassinosteroid mediated signaling pathway, and Tyrosine-protein kinase, active site: L195_g050524, L195_g057528, L195_g027151, L195_g027505, L195_g028768, L195_g031842, L195_g036251, L195_g039720, L195_g040692, L195_g041433, L195_g042084, L195_g042970, L195_g047350, L195_g017771, L195_g017822, L195_g025338, L195_g006477, L195_g012177
Mixed, incl. Tyrosine-protein kinase, active site, and Gnk2-homologous domain: L195_g050524, L195_g031842, L195_g039720, L195_g040692, L195_g042970, L195_g017771, L195_g006477
Mixed, incl. Ribosomal protein L6, bacterial-type, and Ribosomal protein L22, bacterial/chloroplast-type: L195_g031192, L195_g015801, L195_g002600, L195_g004938, L195_g014231
Mixed, incl. Positive regulation of transcription elongation from RNA polymerase II promoter, and Serine/Threonine protein kinases, catalytic domain: L195_g027151, L195_g028768, L195_g036251, L195_g041433, L195_g042084, L195_g047350, L195_g012177
Mixed, incl. S-locus receptor kinase, C-terminal, and Receptor serine/threonine kinase binding: L195_g052082, L195_g056433, L195_g027791, L195_g029016, L195_g030085, L195_g043574, L195_g024019, L195_g024148, L195_g012201, L195_g012755, L195_g013234
Mixed, incl. S-locus receptor kinase, C-terminal, and Detection of hormone stimulus: L195_g052082, L195_g027791, L195_g029016, L195_g024019, L195_g012201, L195_g012755
S-locus glycoprotein domain, and Transmembrane receptor protein serine/threonine kinase activity: L195_g033674, L195_g017346, L195_g023819, L195_g011152, L195_g012515
EF-hand, calcium binding motif, and NAF/FISL domain: L195_g051433, L195_g052851, L195_g027592, L195_g029066, L195_g029369, L195_g030261, L195_g030886, L195_g031147, L195_g031331, L195_g034212, L195_g035177, L195_g037769, L195_g037897, L195_g039551, L195_g040132, L195_g042323, L195_g043799, L195_g044488, L195_g046916, L195_g047483, L195_g015388, L195_g016078, L195_g016792, L195_g017827, L195_g020804, L195_g001795, L195_g007240, L195_g007800, L195_g011189, L195_g011696, L195_g011948, L195_g012565, L195_g013013, L195_g014016
EF-hand, calcium binding motif, and NAF/FISL domain: L195_g051433, L195_g052851, L195_g027592, L195_g029066, L195_g029369, L195_g030261, L195_g030886, L195_g031147, L195_g031331, L195_g034212, L195_g035177, L195_g037769, L195_g037897, L195_g039551, L195_g040132, L195_g043799, L195_g044488, L195_g046916, L195_g015388, L195_g016078, L195_g016792, L195_g017827, L195_g020804, L195_g001795, L195_g007800, L195_g011696, L195_g012565, L195_g013013
EF-hand, calcium binding motif, and MAP kinase activity: L195_g051433, L195_g052851, L195_g027592, L195_g029066, L195_g029369, L195_g030261, L195_g030886, L195_g031147, L195_g031331, L195_g037769, L195_g037897, L195_g039551, L195_g040132, L195_g043799, L195_g044488, L195_g046916, L195_g015388, L195_g016792, L195_g017827, L195_g020804, L195_g001795, L195_g007800
EF-hand, calcium binding motif, and EF-hand domain pair: L195_g052851, L195_g029066, L195_g029369, L195_g030261, L195_g030886, L195_g031147, L195_g031331, L195_g037769, L195_g037897, L195_g039551, L195_g040132, L195_g043799, L195_g044488, L195_g016792, L195_g020804, L195_g001795, L195_g007800
EF-hand, calcium binding motif, and EF-hand domain pair: L195_g052851, L195_g030886, L195_g031147, L195_g031331, L195_g037769, L195_g037897, L195_g040132, L195_g044488, L195_g020804, L195_g001795, L195_g007800
EF-hand domain pair, and EF-hand, calcium binding motif: L195_g052851, L195_g030886, L195_g037897, L195_g044488, L195_g007800
Calcineurin B-like, and NAF/FISL domain: L195_g034212, L195_g035177, L195_g016078, L195_g011696, L195_g012565, L195_g013013
NAF/FISL domain, and Calcineurin B-like: L195_g042323, L195_g047483, L195_g007240, L195_g011189, L195_g011948, L195_g014016
